L-proline biosynthesis in Xiphorhynchus elegans

Class: Amino-acid biosynthesis. Proteins placed by automatic annotation (unreviewed entries).

Sub-pathway: L-glutamate 5-semialdehyde from L-glutamate
Step 2 of 2: glutamate-5-semialdehyde dehydrogenase (EC 1.2.1.41); glutamate 5-kinase (EC 2.7.2.11). Genes: Aldh18a1 (XIPELE_R11065, A0A7L3PV78)
  L-glutamate 5-semialdehyde + phosphate + NADP(+) = L-glutamyl 5-phosphate + NADPH + H(+) [RHEA:19541]
  L-glutamate + ATP = L-glutamyl 5-phosphate + ADP [RHEA:14877]

Sub-pathway: L-glutamate 5-semialdehyde from L-ornithine
Step 1 of 1: ornithine aminotransferase (EC 2.6.1.13). Genes: Oat (XIPELE_R06961, A0A7L3P2W1)
  a 2-oxocarboxylate + L-ornithine = L-glutamate 5-semialdehyde + an L-alpha-amino acid [RHEA:13877]
  L-ornithine + 2-oxoglutarate = L-glutamate 5-semialdehyde + L-glutamate [RHEA:25160]

Sub-pathway: L-proline from L-glutamate 5-semialdehyde
Step 1 of 1: pyrroline-5-carboxylate reductase (EC 1.5.1.2). Genes: Pycr2 (XIPELE_R04207, A0A7L3PLK5)
  L-proline + NAD(+) = (S)-1-pyrroline-5-carboxylate + NADH + 2 H(+) [RHEA:14105]
  L-proline + NADP(+) = (S)-1-pyrroline-5-carboxylate + NADPH + 2 H(+) [RHEA:14109]

Not placed at a step:
Other members. Genes: Pycr3 (XIPELE_R01254, A0A7L3PUX6)
